# LOC101507137 targets

Organism: Cicer arietinum
Source: PlantRegMap
Method: promoter scan with the factor's binding motif, no further support

Genes with the motif in their promoter (282):
LOC101503014, LOC101496296, LOC101494646, LOC101514655, LOC101491931, LOC101502054, LOC101503518, LOC101512941, LOC101501136, LOC101489905, LOC101492979, LOC101512064, LOC101500073, LOC101491261, LOC101492742, LOC101489660, LOC101504820, LOC101499508, LOC101494791, LOC101505632, LOC101513724, LOC101506068, LOC101495056, LOC105851473, LOC101496385,
LOC101492537, LOC101491648, LOC101490339, LOC101515745, UGT82A3, LOC101507662, LOC101498668, LOC101508522, LOC101510570, LOC101512146, LOC101491105, LOC101496732, LOC101494434, LOC101489986, LOC101509629, LOC101511284, LOC101507915, LOC101505893, LOC101497711, LOC101510802, LOC101502147, LOC101493532, LOC101503604, LOC105852809, LOC101492924,
LOC101490461, LOC105852017, LOC105851104, LOC101505012, LOC101493334, LOC101497198, LOC105852781, LOC101498529, LOC101501027, LOC101508225, LOC101500552, LOC101514434, LOC101490107, LOC105852623, LOC101506937, LOC101497973, LOC101491538, LOC101515508, LOC101514389, LOC101488531, LOC101492118, LOC101505094, LOC101501349, LOC105852630, LOC101500721,
LOC101491557, LOC101505686, LOC101496645, LOC101504303, LOC101508175, LOC101502259, LOC101492636, LOC101510779, LOC101497506, LOC101493277, LOC105852831, LOC101492024, LOC101508442, LOC101500366, LOC101510671, LOC101492546, LOC101493752, LOC101502586, LOC101495396, LOC101501726, LOC101502213, LOC101495040, LOC101506546, LOC101505210, LOC101502192,
LOC105852833, LOC101499485, LOC101488980, LOC101491274, LOC101502627, LOC101510252, LOC101500693, LOC101492284, LOC101512533, LOC101501288, LOC101494957, LOC101489648, LOC101513746, LOC105853078, LOC101506526, LOC105851233, LOC101505714, LOC101490598, LOC101489433, LOC101497175, LOC101496999, LOC101511364, LOC101504769, LOC101504161, LOC101508719,
LOC101488587, LOC105852951, LOC101511969, LOC101498646, LOC101503839, LOC101504401, LOC101503112, LOC101497000, LOC101495749, LOC101500498, LOC101513334, LOC101514142, LOC101489343, LOC105852336, LOC101495587, LOC101491285, LOC101492818, LOC101496311, LOC101511780, LOC101508035, LOC101514299, LOC101498268, LOC101498430, LOC101505696, LOC101494267,
TRNAR-CCU, LOC101492662, LOC101503352, LOC101514835, LOC101509530, LOC101509146, LOC101491886, LOC101507523, LOC105852012, LOC101513480, LOC101488437, LOC101489179, LOC101498324, LOC101496449, LOC101513918, LOC101500955, LOC101505647, LOC101507745, LOC101493971, LOC101490064, LOC101510170, LOC101514155, LOC101512270, LOC101513679, LOC101511174,
LOC101505095, LOC101502859, LOC101511186, LOC101511971, LOC101490506, LOC101511893, LOC101508206, LOC101499518, LOC101491250, LOC101492242, LOC101512441, LOC101506071, LOC101503368, LOC101489189, LOC105851687, LOC101501918, LOC101493765, LOC101513358, LOC101489469, LOC101500232, LOC101508780, LOC101502106, LOC101498987, LOC101499424, LOC101490025,
LOC101506434, LOC105851829, LOC101494268, LOC101494618, LOC101507496, LOC101506361, LOC101497069, LOC101510069, LOC101505588, LOC101492847, LOC101515280, LOC101499997, LOC101503397, LOC101501727, LOC101491878, LOC105852849, LOC101496560, LOC101502446, LOC101495134, LOC101511161, LOC101496466, LOC101506002, LOC101498830, LOC101514335, LOC101493236,
LOC101504094, LOC101511367, LOC101491782, LOC101500311, LOC101498359, LOC101493077, LOC101514038, LOC101509614, LOC101490247, LOC101489739, LOC101515580, LOC101493665, LOC101511232, LOC105852666, LOC101498639, LOC101497374, LOC101488643, LOC101498129, LOC101511246, LOC105851124, LOC101500447, LOC101510724, LOC101509153, LOC101513726, LOC101514627,
LOC101503037, LOC101497134, LOC101496235, LOC101511080, LOC101493635, LOC101489960, LOC101504943, LOC101498671, LOC101508725, LOC101492452, LOC101514566, LOC101508772, LOC101492126, LOC101498387, LOC101490386, LOC101492362, LOC101497463, LOC101511066, LOC101511474, LOC101497200, LOC101495556, LOC101489252, LOC101514492, LOC101502322, LOC101495885,
LOC101497329, LOC101503907, LOC101493475, LOC101512564, TRNAK-UUU, LOC101510382, LOC101499627

Product: transcription factor MYC2-like
